A KEGG organism pathway
Organism: Hydrogenovibrio marinus (Prokaryotes > Bacteria > other Gammaproteobacteria > Hydrogenovibrio)
The steps and any description are KEGG's general ones. This genome's genes are matched to them by orthology.

Reactions
- L-Tyrosine => L-Tyrosyl-tRNA(Tyr). ATP + L-Tyrosine + tRNA(Tyr) <=> AMP + Diphosphate + L-Tyrosyl-tRNA(Tyr) (R02918, EC 6.1.1.1). Catalysed by tyrosyl-tRNA synthetase: tyrS2 (HVMH_2082).
- L-Alanine => L-Alanyl-tRNA. ATP + L-Alanine + tRNA(Ala) <=> AMP + Diphosphate + L-Alanyl-tRNA (R03038, EC 6.1.1.7). Catalysed by alanyl-tRNA synthetase: alaS (HVMH_1789).
- L-Arginine => L-Arginyl-tRNA(Arg). ATP + L-Arginine + tRNA(Arg) <=> AMP + Diphosphate + L-Arginyl-tRNA(Arg) (R03646, EC 6.1.1.19). Catalysed by arginyl-tRNA synthetase: argS (HVMH_0258).
- L-Asparaginyl-tRNA(Asn) => L-Aspartyl-tRNA(Asn). L-Asparaginyl-tRNA(Asn) + L-Glutamate + Orthophosphate + ADP <=> L-Aspartyl-tRNA(Asn) + L-Glutamine + ATP + H2O (R04212, EC 6.3.5.6). Catalysed by aspartyl-tRNA(Asn)/glutamyl-tRNA(Gln) amidotransferase subunit A: gatA (HVMH_1845); aspartyl-tRNA(Asn)/glutamyl-tRNA(Gln) amidotransferase subunit B: gatB (HVMH_1844); aspartyl-tRNA(Asn)/glutamyl-tRNA(Gln) amidotransferase subunit C: gatC (HVMH_1846).
- L-Cysteine => L-Cysteinyl-tRNA(Cys). ATP + L-Cysteine + tRNA(Cys) <=> AMP + Diphosphate + L-Cysteinyl-tRNA(Cys) (R03650, EC 6.1.1.16). Catalysed by cysteinyl-tRNA synthetase: cysS (HVMH_1005).
- L-Glutamine => Glutaminyl-tRNA. ATP + L-Glutamine + tRNA(Gln) <=> AMP + Diphosphate + Glutaminyl-tRNA (R03652, EC 6.1.1.18). Catalysed by glutaminyl-tRNA synthetase: glnS (HVMH_1004).
- Glutaminyl-tRNA => L-Glutamyl-tRNA(Gln). Glutaminyl-tRNA + L-Glutamate + Orthophosphate + ADP <=> L-Glutamyl-tRNA(Gln) + L-Glutamine + ATP + H2O (R03905, EC 6.3.5.7). Catalysed by aspartyl-tRNA(Asn)/glutamyl-tRNA(Gln) amidotransferase subunit A: gatA; aspartyl-tRNA(Asn)/glutamyl-tRNA(Gln) amidotransferase subunit B: gatB; aspartyl-tRNA(Asn)/glutamyl-tRNA(Gln) amidotransferase subunit C: gatC.
- Glycine => Glycyl-tRNA(Gly). ATP + Glycine + tRNA(Gly) <=> AMP + Diphosphate + Glycyl-tRNA(Gly) (R03654, EC 6.1.1.14). Catalysed by glycyl-tRNA synthetase alpha chain: glyQ (HVMH_0383); glycyl-tRNA synthetase beta chain: glyS (HVMH_0384).
- L-Histidine => L-Histidyl-tRNA(His). ATP + L-Histidine + tRNA(His) <=> AMP + Diphosphate + L-Histidyl-tRNA(His) (R03655, EC 6.1.1.21). Catalysed by histidyl-tRNA synthetase: hisS (HVMH_0761).
- L-Isoleucine => L-Isoleucyl-tRNA(Ile). ATP + L-Isoleucine + tRNA(Ile) <=> AMP + Diphosphate + L-Isoleucyl-tRNA(Ile) (R03656, EC 6.1.1.5). Catalysed by isoleucyl-tRNA synthetase: ileS (HVMH_1898).
- L-Leucine => L-Leucyl-tRNA. ATP + L-Leucine + tRNA(Leu) <=> AMP + Diphosphate + L-Leucyl-tRNA (R03657, EC 6.1.1.4). Catalysed by leucyl-tRNA synthetase: leuS (HVMH_1910).
- L-Lysine => L-Lysyl-tRNA. ATP + L-Lysine + tRNA(Lys) <=> AMP + Diphosphate + L-Lysyl-tRNA (R03658, EC 6.1.1.6). Catalysed by lysyl-tRNA synthetase, class II: lysS (HVMH_0828).
- L-Methionine => L-Methionyl-tRNA. ATP + L-Methionine + tRNA(Met) <=> AMP + Diphosphate + L-Methionyl-tRNA (R03659, EC 6.1.1.10). Catalysed by methionyl-tRNA synthetase: metG (HVMH_1050).
- L-Methionyl-tRNA + 10-Formyltetrahydrofolate <=> Tetrahydrofolate + N-Formylmethionyl-tRNA (R03940, EC 2.1.2.9). Catalysed by methionyl-tRNA formyltransferase: fmt (HVMH_0252).
- L-Phenylalanine => L-Phenylalanyl-tRNA(Phe). ATP + L-Phenylalanine + tRNA(Phe) <=> AMP + Diphosphate + L-Phenylalanyl-tRNA(Phe) (R03660, EC 6.1.1.20). Catalysed by phenylalanyl-tRNA synthetase alpha chain: pheS (HVMH_0614); phenylalanyl-tRNA synthetase beta chain: pheT (HVMH_0615).
- L-Proline => L-Prolyl-tRNA(Pro). ATP + L-Proline + tRNA(Pro) <=> AMP + Diphosphate + L-Prolyl-tRNA(Pro) (R03661, EC 6.1.1.15). Catalysed by prolyl-tRNA synthetase: proS (HVMH_1093).
- L-Serine => L-Seryl-tRNA(Ser). ATP + L-Serine + tRNA(Ser) <=> AMP + Diphosphate + L-Seryl-tRNA(Ser) (R03662, EC 6.1.1.11). Catalysed by seryl-tRNA synthetase: serS (HVMH_0874).
- L-Threonine => L-Threonyl-tRNA(Thr). ATP + L-Threonine + tRNA(Thr) <=> AMP + Diphosphate + L-Threonyl-tRNA(Thr) (R03663, EC 6.1.1.3). Catalysed by threonyl-tRNA synthetase: thrS (HVMH_0610).
- L-Tryptophan => L-Tryptophanyl-tRNA(Trp). ATP + L-Tryptophan + tRNA(Trp) <=> AMP + Diphosphate + L-Tryptophanyl-tRNA(Trp) (R03664, EC 6.1.1.2). Catalysed by tryptophanyl-tRNA synthetase: trpS (HVMH_1673).
- L-Valine => L-Valyl-tRNA(Val). ATP + L-Valine + tRNA(Val) <=> AMP + Diphosphate + L-Valyl-tRNA(Val) (R03665, EC 6.1.1.9). Catalysed by valyl-tRNA synthetase: valS (HVMH_1644).
- L-Aspartate => L-Aspartyl-tRNA(Asp). tRNA(Asp) + L-Aspartate + ATP <=> L-Aspartyl-tRNA(Asp) + Diphosphate + AMP (R05577, EC 6.1.1.12). Catalysed by aspartyl-tRNA synthetase: aspS (HVMH_0944).
- L-Glutamate => L-Glutamyl-tRNA(Glu). tRNA(Glu) + L-Glutamate + ATP <=> L-Glutamyl-tRNA(Glu) + Diphosphate + AMP (R05578, EC 6.1.1.17). Catalysed by glutamyl-tRNA synthetase: gltX (HVMH_1225).
- L-Serine => L-Seryl-tRNA(Sec). ATP + L-Serine + tRNA(Sec) <=> AMP + Diphosphate + L-Seryl-tRNA(Sec) (R08218, EC 6.1.1.11). Catalysed by seryl-tRNA synthetase: serS.

Other genes on the map
- HVMH_tRNA011: tRNA-Ala [K14218]
- HVMH_tRNA037: tRNA-Ala [K14218]
- HVMH_tRNA042: tRNA-Ala [K14218]
- HVMH_tRNA033: tRNA-Ala [K14218]
- HVMH_tRNA018: tRNA-Arg [K14219]
- HVMH_tRNA015: tRNA-Arg [K14219]
- HVMH_tRNA041: tRNA-Arg [K14219]
- HVMH_tRNA013: tRNA-Asn [K14220]
- HVMH_tRNA027: tRNA-Asp [K14221]
- HVMH_tRNA029: tRNA-Asp [K14221]
- HVMH_tRNA024: tRNA-Cys [K14222]
- HVMH_tRNA007: tRNA-Gln [K14223]
- HVMH_tRNA030: tRNA-Glu [K14224]
- HVMH_tRNA032: tRNA-Glu [K14224]
- HVMH_tRNA023: tRNA-Gly [K14225]
- HVMH_tRNA031: tRNA-Gly [K14225]
- HVMH_tRNA004: tRNA-Gly [K14225]
- HVMH_tRNA014: tRNA-His [K14226]
- HVMH_tRNA010: tRNA-Ile [K14227]
- HVMH_tRNA038: tRNA-Ile [K14227]
- HVMH_tRNA043: tRNA-Ile [K14227]
- HVMH_tRNA025: tRNA-Leu [K14228]
- HVMH_tRNA002: tRNA-Leu [K14228]
- HVMH_tRNA021: tRNA-Leu [K14228]
- HVMH_tRNA035: tRNA-Leu [K14228]
- HVMH_tRNA019: tRNA-Lys [K14229]
- HVMH_tRNA020: tRNA-Lys [K14229]
- HVMH_tRNA008: tRNA-Met [K14230]
- HVMH_tRNA009: tRNA-Met [K14230]
- HVMH_tRNA034: tRNA-Met [K14230]
- HVMH_tRNA001: tRNA-Phe [K14231]
- HVMH_tRNA040: tRNA-Pro [K14232]
- HVMH_tRNA016: tRNA-Pro [K14232]
- HVMH_tRNA017: tRNA-Ser [K14233]
- HVMH_tRNA039: tRNA-Ser [K14233]
- HVMH_tRNA012: tRNA-Ser [K14233]
- HVMH_tRNA036: tRNA-Thr [K14234]
- HVMH_tRNA005: tRNA-Thr [K14234]
- HVMH_tRNA006: tRNA-Trp [K14235]
- HVMH_tRNA003: tRNA-Tyr [K14236]
- HVMH_tRNA022: tRNA-Val [K14237]
- HVMH_tRNA026: tRNA-Val [K14237]
- HVMH_tRNA028: tRNA-Val [K14237]

Name of this pathway: Aminoacyl-tRNA biosynthesis - Hydrogenovibrio marinus
KEGG pathway hmar00970
Class: Genetic Information Processing > Translation
